One subsystem of AGORA2 Lachnospiraceae nov ERR2221389, a genome-scale metabolic model of Lachnospiraceae nov ERR2221389, version 2.01: 118 reactions and 217 genes (part 2 of 2).
Reactions are grouped by the subsystem they have in other AGORA2 strains.

- ATP [cytoplasm] + Glycyl-L-glutamate [extracellular] + Water [cytoplasm] => ADP [cytoplasm] + Glycyl-L-glutamate [cytoplasm] + proton [cytoplasm] + hydrogenphosphate [cytoplasm]. Glycyl-L-glutamate transport via ABC system, encoded by ERR2221389.contigs.RAST.CDS.4401 or ERR2221389.contigs.RAST.CDS.5074 or ERR2221389.contigs.RAST.CDS.4661 or ERR2221389.contigs.RAST.CDS.3661 or ERR2221389.contigs.RAST.CDS.4619 or ERR2221389.contigs.RAST.CDS.446 or ERR2221389.contigs.RAST.CDS.4598 or ERR2221389.contigs.RAST.CDS.3120 or ERR2221389.contigs.RAST.CDS.2281 or ERR2221389.contigs.RAST.CDS.1676 or ERR2221389.contigs.RAST.CDS.813 or ERR2221389.contigs.RAST.CDS.3323 or ERR2221389.contigs.RAST.CDS.5076 or ERR2221389.contigs.RAST.CDS.3118 or ERR2221389.contigs.RAST.CDS.812 or ERR2221389.contigs.RAST.CDS.3119 or ERR2221389.contigs.RAST.CDS.4400 or ERR2221389.contigs.RAST.CDS.4597 or ERR2221389.contigs.RAST.CDS.2565 or ERR2221389.contigs.RAST.CDS.3322 or ERR2221389.contigs.RAST.CDS.3660 or ERR2221389.contigs.RAST.CDS.5075 or ERR2221389.contigs.RAST.CDS.4660 or ERR2221389.contigs.RAST.CDS.447 or ERR2221389.contigs.RAST.CDS.2280 or ERR2221389.contigs.RAST.CDS.451 or ERR2221389.contigs.RAST.CDS.5537 or ERR2221389.contigs.RAST.CDS.1673 or ERR2221389.contigs.RAST.CDS.5078 or ERR2221389.contigs.RAST.CDS.2568 or ERR2221389.contigs.RAST.CDS.3297 or ERR2221389.contigs.RAST.CDS.4397 or ERR2221389.contigs.RAST.CDS.963 or ERR2221389.contigs.RAST.CDS.4616 or ERR2221389.contigs.RAST.CDS.809 or ERR2221389.contigs.RAST.CDS.3116.
- Glycylleucine [extracellular] + proton [extracellular] => Glycylleucine [cytoplasm] + proton [cytoplasm]. Transport of Glycylleucine by the Apical Pept1 Amino Acid Transporters, encoded by ERR2221389.contigs.RAST.CDS.4598 or ERR2221389.contigs.RAST.CDS.2281 or ERR2221389.contigs.RAST.CDS.3120 or ERR2221389.contigs.RAST.CDS.1676 or ERR2221389.contigs.RAST.CDS.813 or ERR2221389.contigs.RAST.CDS.3323 or ERR2221389.contigs.RAST.CDS.4401 or ERR2221389.contigs.RAST.CDS.5074 or ERR2221389.contigs.RAST.CDS.4661 or ERR2221389.contigs.RAST.CDS.4619 or ERR2221389.contigs.RAST.CDS.3661 or ERR2221389.contigs.RAST.CDS.446 or ERR2221389.contigs.RAST.CDS.3118 or ERR2221389.contigs.RAST.CDS.5076 or ERR2221389.contigs.RAST.CDS.4597 or ERR2221389.contigs.RAST.CDS.3322 or ERR2221389.contigs.RAST.CDS.2565 or ERR2221389.contigs.RAST.CDS.3660 or ERR2221389.contigs.RAST.CDS.5075 or ERR2221389.contigs.RAST.CDS.4660 or ERR2221389.contigs.RAST.CDS.2280 or ERR2221389.contigs.RAST.CDS.447 or ERR2221389.contigs.RAST.CDS.812 or ERR2221389.contigs.RAST.CDS.3119 or ERR2221389.contigs.RAST.CDS.4400 or ERR2221389.contigs.RAST.CDS.451 or ERR2221389.contigs.RAST.CDS.5537 or ERR2221389.contigs.RAST.CDS.1673 or ERR2221389.contigs.RAST.CDS.4616 or ERR2221389.contigs.RAST.CDS.3116 or ERR2221389.contigs.RAST.CDS.809 or ERR2221389.contigs.RAST.CDS.4397 or ERR2221389.contigs.RAST.CDS.963 or ERR2221389.contigs.RAST.CDS.2568 or ERR2221389.contigs.RAST.CDS.3297 or ERR2221389.contigs.RAST.CDS.5078.
- ATP [cytoplasm] + Glycyl-L-methionine [extracellular] + Water [cytoplasm] => ADP [cytoplasm] + Glycyl-L-methionine [cytoplasm] + proton [cytoplasm] + hydrogenphosphate [cytoplasm]. Glycyl-L-methionine transport via ABC system, encoded by ERR2221389.contigs.RAST.CDS.5074 or ERR2221389.contigs.RAST.CDS.4661 or ERR2221389.contigs.RAST.CDS.4401 or ERR2221389.contigs.RAST.CDS.446 or ERR2221389.contigs.RAST.CDS.4619 or ERR2221389.contigs.RAST.CDS.3661 or ERR2221389.contigs.RAST.CDS.3323 or ERR2221389.contigs.RAST.CDS.2281 or ERR2221389.contigs.RAST.CDS.3120 or ERR2221389.contigs.RAST.CDS.4598 or ERR2221389.contigs.RAST.CDS.813 or ERR2221389.contigs.RAST.CDS.1676 or ERR2221389.contigs.RAST.CDS.3118 or ERR2221389.contigs.RAST.CDS.5076 or ERR2221389.contigs.RAST.CDS.4400 or ERR2221389.contigs.RAST.CDS.3119 or ERR2221389.contigs.RAST.CDS.812 or ERR2221389.contigs.RAST.CDS.4660 or ERR2221389.contigs.RAST.CDS.2280 or ERR2221389.contigs.RAST.CDS.447 or ERR2221389.contigs.RAST.CDS.5075 or ERR2221389.contigs.RAST.CDS.3660 or ERR2221389.contigs.RAST.CDS.3322 or ERR2221389.contigs.RAST.CDS.2565 or ERR2221389.contigs.RAST.CDS.4597 or ERR2221389.contigs.RAST.CDS.5537 or ERR2221389.contigs.RAST.CDS.451 or ERR2221389.contigs.RAST.CDS.2568 or ERR2221389.contigs.RAST.CDS.3297 or ERR2221389.contigs.RAST.CDS.5078 or ERR2221389.contigs.RAST.CDS.4616 or ERR2221389.contigs.RAST.CDS.3116 or ERR2221389.contigs.RAST.CDS.809 or ERR2221389.contigs.RAST.CDS.4397 or ERR2221389.contigs.RAST.CDS.963 or ERR2221389.contigs.RAST.CDS.1673.
- ATP [cytoplasm] + Glycylphenylalanine [extracellular] + Water [cytoplasm] => ADP [cytoplasm] + Glycylphenylalanine [cytoplasm] + proton [cytoplasm] + hydrogenphosphate [cytoplasm]. Glycyl-L-phenylalanine transport via ABC system, encoded by ERR2221389.contigs.RAST.CDS.446 or ERR2221389.contigs.RAST.CDS.4619 or ERR2221389.contigs.RAST.CDS.3661 or ERR2221389.contigs.RAST.CDS.5074 or ERR2221389.contigs.RAST.CDS.4661 or ERR2221389.contigs.RAST.CDS.4401 or ERR2221389.contigs.RAST.CDS.813 or ERR2221389.contigs.RAST.CDS.1676 or ERR2221389.contigs.RAST.CDS.3120 or ERR2221389.contigs.RAST.CDS.2281 or ERR2221389.contigs.RAST.CDS.4598 or ERR2221389.contigs.RAST.CDS.3323 or ERR2221389.contigs.RAST.CDS.3118 or ERR2221389.contigs.RAST.CDS.5076 or ERR2221389.contigs.RAST.CDS.3322 or ERR2221389.contigs.RAST.CDS.2565 or ERR2221389.contigs.RAST.CDS.4597 or ERR2221389.contigs.RAST.CDS.2280 or ERR2221389.contigs.RAST.CDS.4660 or ERR2221389.contigs.RAST.CDS.447 or ERR2221389.contigs.RAST.CDS.5075 or ERR2221389.contigs.RAST.CDS.3660 or ERR2221389.contigs.RAST.CDS.812 or ERR2221389.contigs.RAST.CDS.4400 or ERR2221389.contigs.RAST.CDS.3119 or ERR2221389.contigs.RAST.CDS.451 or ERR2221389.contigs.RAST.CDS.5537 or ERR2221389.contigs.RAST.CDS.963 or ERR2221389.contigs.RAST.CDS.4397 or ERR2221389.contigs.RAST.CDS.3116 or ERR2221389.contigs.RAST.CDS.809 or ERR2221389.contigs.RAST.CDS.4616 or ERR2221389.contigs.RAST.CDS.5078 or ERR2221389.contigs.RAST.CDS.3297 or ERR2221389.contigs.RAST.CDS.2568 or ERR2221389.contigs.RAST.CDS.1673.
- ATP [cytoplasm] + Glycylproline [extracellular] + Water [cytoplasm] => ADP [cytoplasm] + Glycylproline [cytoplasm] + proton [cytoplasm] + hydrogenphosphate [cytoplasm]. Glycyl-L-proline transport via ABC system, encoded by ERR2221389.contigs.RAST.CDS.4619 or ERR2221389.contigs.RAST.CDS.3661 or ERR2221389.contigs.RAST.CDS.446 or ERR2221389.contigs.RAST.CDS.5074 or ERR2221389.contigs.RAST.CDS.4661 or ERR2221389.contigs.RAST.CDS.4401 or ERR2221389.contigs.RAST.CDS.3323 or ERR2221389.contigs.RAST.CDS.1676 or ERR2221389.contigs.RAST.CDS.813 or ERR2221389.contigs.RAST.CDS.4598 or ERR2221389.contigs.RAST.CDS.2281 or ERR2221389.contigs.RAST.CDS.3120 or ERR2221389.contigs.RAST.CDS.5076 or ERR2221389.contigs.RAST.CDS.3118 or ERR2221389.contigs.RAST.CDS.4597 or ERR2221389.contigs.RAST.CDS.3322 or ERR2221389.contigs.RAST.CDS.2565 or ERR2221389.contigs.RAST.CDS.3660 or ERR2221389.contigs.RAST.CDS.447 or ERR2221389.contigs.RAST.CDS.4660 or ERR2221389.contigs.RAST.CDS.2280 or ERR2221389.contigs.RAST.CDS.5075 or ERR2221389.contigs.RAST.CDS.812 or ERR2221389.contigs.RAST.CDS.3119 or ERR2221389.contigs.RAST.CDS.4400 or ERR2221389.contigs.RAST.CDS.451 or ERR2221389.contigs.RAST.CDS.5537 or ERR2221389.contigs.RAST.CDS.1673 or ERR2221389.contigs.RAST.CDS.5078 or ERR2221389.contigs.RAST.CDS.2568 or ERR2221389.contigs.RAST.CDS.3297 or ERR2221389.contigs.RAST.CDS.4397 or ERR2221389.contigs.RAST.CDS.963 or ERR2221389.contigs.RAST.CDS.4616 or ERR2221389.contigs.RAST.CDS.3116 or ERR2221389.contigs.RAST.CDS.809.
- ATP [cytoplasm] + Glycyl-L-tyrosine [extracellular] + Water [cytoplasm] => ADP [cytoplasm] + Glycyl-L-tyrosine [cytoplasm] + proton [cytoplasm] + hydrogenphosphate [cytoplasm]. Glycyl-L-tyrosine transport via ABC system, encoded by ERR2221389.contigs.RAST.CDS.5074 or ERR2221389.contigs.RAST.CDS.4401 or ERR2221389.contigs.RAST.CDS.4661 or ERR2221389.contigs.RAST.CDS.3661 or ERR2221389.contigs.RAST.CDS.4619 or ERR2221389.contigs.RAST.CDS.446 or ERR2221389.contigs.RAST.CDS.3323 or ERR2221389.contigs.RAST.CDS.4598 or ERR2221389.contigs.RAST.CDS.2281 or ERR2221389.contigs.RAST.CDS.3120 or ERR2221389.contigs.RAST.CDS.1676 or ERR2221389.contigs.RAST.CDS.813 or ERR2221389.contigs.RAST.CDS.5076 or ERR2221389.contigs.RAST.CDS.3118 or ERR2221389.contigs.RAST.CDS.5075 or ERR2221389.contigs.RAST.CDS.4660 or ERR2221389.contigs.RAST.CDS.447 or ERR2221389.contigs.RAST.CDS.2280 or ERR2221389.contigs.RAST.CDS.3660 or ERR2221389.contigs.RAST.CDS.3322 or ERR2221389.contigs.RAST.CDS.2565 or ERR2221389.contigs.RAST.CDS.4597 or ERR2221389.contigs.RAST.CDS.4400 or ERR2221389.contigs.RAST.CDS.3119 or ERR2221389.contigs.RAST.CDS.812 or ERR2221389.contigs.RAST.CDS.451 or ERR2221389.contigs.RAST.CDS.5537 or ERR2221389.contigs.RAST.CDS.1673 or ERR2221389.contigs.RAST.CDS.5078 or ERR2221389.contigs.RAST.CDS.3297 or ERR2221389.contigs.RAST.CDS.2568 or ERR2221389.contigs.RAST.CDS.963 or ERR2221389.contigs.RAST.CDS.4397 or ERR2221389.contigs.RAST.CDS.809 or ERR2221389.contigs.RAST.CDS.3116 or ERR2221389.contigs.RAST.CDS.4616.
- Water [extracellular] <=> Water [cytoplasm]. H2O Transport via Diffusion, no gene assigned.
- ATP [cytoplasm] + Water [cytoplasm] + Protoheme [extracellular] => ADP [cytoplasm] + proton [cytoplasm] + Protoheme [cytoplasm] + hydrogenphosphate [cytoplasm]. Heme transport via ABC system (EC 3.6.3.41), no gene assigned.
- ATP [cytoplasm] + Water [cytoplasm] + hexanesulfonate [extracellular] => ADP [cytoplasm] + proton [cytoplasm] + hexanesulfonate [cytoplasm] + hydrogenphosphate [cytoplasm]. hexanesulfonate transport via ABC system, encoded by unknown genes and (ERR2221389.contigs.RAST.CDS.5716 or ERR2221389.contigs.RAST.CDS.5715).
- ATP [cytoplasm] + Water [cytoplasm] + Hg2+ [cytoplasm] => ADP [cytoplasm] + proton [cytoplasm] + Hg2+ [extracellular] + hydrogenphosphate [cytoplasm]. Mercury (Hg+2) ABC transporter, encoded by ERR2221389.contigs.RAST.CDS.2968 or ERR2221389.contigs.RAST.CDS.4079 or ERR2221389.contigs.RAST.CDS.5777 or ERR2221389.contigs.RAST.CDS.3076.
- Hypoxanthine [extracellular] <=> Hypoxanthine [cytoplasm]. Hypoxanthine Transport, encoded by ERR2221389.contigs.RAST.CDS.4364.
- ATP [cytoplasm] + Water [cytoplasm] + L-isoleucine [extracellular] => ADP [cytoplasm] + proton [cytoplasm] + L-isoleucine [cytoplasm] + hydrogenphosphate [cytoplasm]. L-isoleucine transport via ABC system, encoded by ERR2221389.contigs.RAST.CDS.5614 or ERR2221389.contigs.RAST.CDS.5804 or ERR2221389.contigs.RAST.CDS.5800 or ERR2221389.contigs.RAST.CDS.5802 or ERR2221389.contigs.RAST.CDS.5632 or ERR2221389.contigs.RAST.CDS.5613 or ERR2221389.contigs.RAST.CDS.1956 or ERR2221389.contigs.RAST.CDS.5803 or ERR2221389.contigs.RAST.CDS.5616 or ERR2221389.contigs.RAST.CDS.5801.
- proton [extracellular] + L-isoleucine [extracellular] <=> proton [cytoplasm] + L-isoleucine [cytoplasm]. L-isoleucine reversible transport via proton symport, encoded by ERR2221389.contigs.RAST.CDS.5807.
- ATP [cytoplasm] + Water [cytoplasm] + Isethionic acid [extracellular] => ADP [cytoplasm] + proton [cytoplasm] + Isethionic acid [cytoplasm] + hydrogenphosphate [cytoplasm]. isethionate transport via ABC system, encoded by (ERR2221389.contigs.RAST.CDS.5715 or ERR2221389.contigs.RAST.CDS.5716) and unknown genes.
- L-cysteate(1-) [extracellular] + ATP [cytoplasm] + Water [cytoplasm] => L-cysteate(1-) [cytoplasm] + ADP [cytoplasm] + proton [cytoplasm] + hydrogenphosphate [cytoplasm]. L-cysteate transport via ABC system, encoded by unknown genes and (ERR2221389.contigs.RAST.CDS.5716 or ERR2221389.contigs.RAST.CDS.5715).
- ATP [cytoplasm] + Water [cytoplasm] + L-leucine [extracellular] => ADP [cytoplasm] + proton [cytoplasm] + L-leucine [cytoplasm] + hydrogenphosphate [cytoplasm]. L-leucine transport via ABC system, encoded by ERR2221389.contigs.RAST.CDS.5804 or ERR2221389.contigs.RAST.CDS.5614 or ERR2221389.contigs.RAST.CDS.5800 or ERR2221389.contigs.RAST.CDS.5802 or ERR2221389.contigs.RAST.CDS.5632 or ERR2221389.contigs.RAST.CDS.1956 or ERR2221389.contigs.RAST.CDS.5803 or ERR2221389.contigs.RAST.CDS.5613 or ERR2221389.contigs.RAST.CDS.5801 or ERR2221389.contigs.RAST.CDS.5616.
- proton [extracellular] + L-leucine [extracellular] <=> proton [cytoplasm] + L-leucine [cytoplasm]. L-leucine reversible transport via proton symport, encoded by ERR2221389.contigs.RAST.CDS.5807.
- proton [extracellular] + L-lysine [cytoplasm] <=> proton [cytoplasm] + L-lysine [extracellular]. L-lysine transport out via proton antiport reversible, encoded by ERR2221389.contigs.RAST.CDS.2242.
- ATP [cytoplasm] + Water [cytoplasm] + Maltohexaose [extracellular] => ADP [cytoplasm] + proton [cytoplasm] + Maltohexaose [cytoplasm] + hydrogenphosphate [cytoplasm]. maltohexaose transport via ABC system, encoded by ERR2221389.contigs.RAST.CDS.3229 or ERR2221389.contigs.RAST.CDS.3230 or ERR2221389.contigs.RAST.CDS.3140 or ERR2221389.contigs.RAST.CDS.3138.
- ATP [cytoplasm] + Water [cytoplasm] + maltotriose [extracellular] => ADP [cytoplasm] + proton [cytoplasm] + maltotriose [cytoplasm] + hydrogenphosphate [cytoplasm]. Maltotriose transport via ABC system (EC 3.6.3), encoded by ERR2221389.contigs.RAST.CDS.3138 and unknown gene and ERR2221389.contigs.RAST.CDS.3229 and (ERR2221389.contigs.RAST.CDS.3230 or ERR2221389.contigs.RAST.CDS.3140).
- ATP [cytoplasm] + Water [cytoplasm] + Maltose [extracellular] => ADP [cytoplasm] + proton [cytoplasm] + Maltose [cytoplasm] + hydrogenphosphate [cytoplasm]. maltose transport via ABC system (EC 3.6.3.19), encoded by ERR2221389.contigs.RAST.CDS.3138 or ((ERR2221389.contigs.RAST.CDS.2907 or ERR2221389.contigs.RAST.CDS.2583 or ERR2221389.contigs.RAST.CDS.952 or ERR2221389.contigs.RAST.CDS.1652 or ERR2221389.contigs.RAST.CDS.3748 or ERR2221389.contigs.RAST.CDS.619 or ERR2221389.contigs.RAST.CDS.5572 or ERR2221389.contigs.RAST.CDS.1410) and (ERR2221389.contigs.RAST.CDS.5641 or ERR2221389.contigs.RAST.CDS.785 or ERR2221389.contigs.RAST.CDS.3104 or ERR2221389.contigs.RAST.CDS.2924 or ERR2221389.contigs.RAST.CDS.3829 or ERR2221389.contigs.RAST.CDS.987 or ERR2221389.contigs.RAST.CDS.4728 or ERR2221389.contigs.RAST.CDS.90 or ERR2221389.contigs.RAST.CDS.3916 or ERR2221389.contigs.RAST.CDS.1578 or ERR2221389.contigs.RAST.CDS.5321 or ERR2221389.contigs.RAST.CDS.1238 or ERR2221389.contigs.RAST.CDS.5574 or ERR2221389.contigs.RAST.CDS.5226 or ERR2221389.contigs.RAST.CDS.2906 or ERR2221389.contigs.RAST.CDS.1567 or ERR2221389.contigs.RAST.CDS.5764 or ERR2221389.contigs.RAST.CDS.5327 or ERR2221389.contigs.RAST.CDS.757 or ERR2221389.contigs.RAST.CDS.671 or ERR2221389.contigs.RAST.CDS.6074 or ERR2221389.contigs.RAST.CDS.1505 or ERR2221389.contigs.RAST.CDS.101 or ERR2221389.contigs.RAST.CDS.107 or ERR2221389.contigs.RAST.CDS.5347 or ERR2221389.contigs.RAST.CDS.531 or ERR2221389.contigs.RAST.CDS.4556 or ERR2221389.contigs.RAST.CDS.4499 or ERR2221389.contigs.RAST.CDS.5878 or ERR2221389.contigs.RAST.CDS.1460 or ERR2221389.contigs.RAST.CDS.4387 or ERR2221389.contigs.RAST.CDS.419 or ERR2221389.contigs.RAST.CDS.910 or ERR2221389.contigs.RAST.CDS.1411 or ERR2221389.contigs.RAST.CDS.4887 or ERR2221389.contigs.RAST.CDS.3624 or ERR2221389.contigs.RAST.CDS.37 or ERR2221389.contigs.RAST.CDS.950 or ERR2221389.contigs.RAST.CDS.4796 or ERR2221389.contigs.RAST.CDS.3749 or ERR2221389.contigs.RAST.CDS.5862 or ERR2221389.contigs.RAST.CDS.1605) and (ERR2221389.contigs.RAST.CDS.3625 or ERR2221389.contigs.RAST.CDS.5575 or ERR2221389.contigs.RAST.CDS.2923 or ERR2221389.contigs.RAST.CDS.3105 or ERR2221389.contigs.RAST.CDS.3830 or ERR2221389.contigs.RAST.CDS.5227 or ERR2221389.contigs.RAST.CDS.5189 or ERR2221389.contigs.RAST.CDS.3915 or ERR2221389.contigs.RAST.CDS.3750 or ERR2221389.contigs.RAST.CDS.5322 or ERR2221389.contigs.RAST.CDS.1606 or ERR2221389.contigs.RAST.CDS.1186 or ERR2221389.contigs.RAST.CDS.89 or ERR2221389.contigs.RAST.CDS.6075 or ERR2221389.contigs.RAST.CDS.3210 or ERR2221389.contigs.RAST.CDS.355 or ERR2221389.contigs.RAST.CDS.5328 or ERR2221389.contigs.RAST.CDS.4557 or ERR2221389.contigs.RAST.CDS.4797 or ERR2221389.contigs.RAST.CDS.173 or ERR2221389.contigs.RAST.CDS.530)) or ERR2221389.contigs.RAST.CDS.1127 or (ERR2221389.contigs.RAST.CDS.3229 and (ERR2221389.contigs.RAST.CDS.3230 or ERR2221389.contigs.RAST.CDS.3140) and unknown gene).
- Maltose [extracellular] + Phosphoenolpyruvate [cytoplasm] => Maltose 6-phosphate [cytoplasm] + Pyruvate [cytoplasm]. maltose transport via PEP:Pyr PTS, encoded by unknown genes and ERR2221389.contigs.RAST.CDS.2798.
- D-Mannose [extracellular] + Phosphoenolpyruvate [cytoplasm] => D-Mannose 6-phosphate [cytoplasm] + Pyruvate [cytoplasm]. D-mannose transport via PEP:Pyr PTS, encoded by unknown genes and ERR2221389.contigs.RAST.CDS.2798.
- ATP [cytoplasm] + Water [cytoplasm] + L-methionyl-L-alanine [extracellular] => ADP [cytoplasm] + proton [cytoplasm] + L-methionyl-L-alanine [cytoplasm] + hydrogenphosphate [cytoplasm]. L-methionyl-L-alanine transport via ABC system, encoded by ERR2221389.contigs.RAST.CDS.4598 or ERR2221389.contigs.RAST.CDS.3120 or ERR2221389.contigs.RAST.CDS.2281 or ERR2221389.contigs.RAST.CDS.1676 or ERR2221389.contigs.RAST.CDS.813 or ERR2221389.contigs.RAST.CDS.3323 or ERR2221389.contigs.RAST.CDS.5074 or ERR2221389.contigs.RAST.CDS.4661 or ERR2221389.contigs.RAST.CDS.4401 or ERR2221389.contigs.RAST.CDS.3661 or ERR2221389.contigs.RAST.CDS.4619 or ERR2221389.contigs.RAST.CDS.446 or ERR2221389.contigs.RAST.CDS.5076 or ERR2221389.contigs.RAST.CDS.3118 or ERR2221389.contigs.RAST.CDS.4660 or ERR2221389.contigs.RAST.CDS.2280 or ERR2221389.contigs.RAST.CDS.447 or ERR2221389.contigs.RAST.CDS.5075 or ERR2221389.contigs.RAST.CDS.3660 or ERR2221389.contigs.RAST.CDS.2565 or ERR2221389.contigs.RAST.CDS.3322 or ERR2221389.contigs.RAST.CDS.4597 or ERR2221389.contigs.RAST.CDS.4400 or ERR2221389.contigs.RAST.CDS.3119 or ERR2221389.contigs.RAST.CDS.812 or ERR2221389.contigs.RAST.CDS.451 or ERR2221389.contigs.RAST.CDS.5537 or ERR2221389.contigs.RAST.CDS.2568 or ERR2221389.contigs.RAST.CDS.3297 or ERR2221389.contigs.RAST.CDS.5078 or ERR2221389.contigs.RAST.CDS.4616 or ERR2221389.contigs.RAST.CDS.809 or ERR2221389.contigs.RAST.CDS.3116 or ERR2221389.contigs.RAST.CDS.4397 or ERR2221389.contigs.RAST.CDS.963 or ERR2221389.contigs.RAST.CDS.1673.
- Menaquinone 7 [extracellular] => Menaquinone 7 [cytoplasm]. Menaquinone secretion (menaquinone 7), no gene assigned.
- D-Mannitol [extracellular] + Phosphoenolpyruvate [cytoplasm] => D-Mannitol 1-phosphate [cytoplasm] + Pyruvate [cytoplasm]. mannitol transport via PEP:Pyr PTS, encoded by unknown genes and ERR2221389.contigs.RAST.CDS.2798.
- proton [extracellular] + Mn2+ [extracellular] => proton [cytoplasm] + Mn2+ [cytoplasm]. manganese transport in via proton symport, no gene assigned.
- ATP [cytoplasm] + Water [cytoplasm] + 3-(n-Morpholino)Propanesulfonic Acid [extracellular] => ADP [cytoplasm] + proton [cytoplasm] + 3-(n-Morpholino)Propanesulfonic Acid [cytoplasm] + hydrogenphosphate [cytoplasm]. MOPS transport via ABC system, encoded by (ERR2221389.contigs.RAST.CDS.5715 or ERR2221389.contigs.RAST.CDS.5716) and unknown genes.
- ATP [cytoplasm] + Water [cytoplasm] + methanesulfonate [extracellular] => ADP [cytoplasm] + proton [cytoplasm] + methanesulfonate [cytoplasm] + hydrogenphosphate [cytoplasm]. methanesulfonate transport via ABC system (periplasm), encoded by (ERR2221389.contigs.RAST.CDS.5715 or ERR2221389.contigs.RAST.CDS.5716) and unknown genes.
- proton [extracellular] + Sodium [cytoplasm] <=> proton [cytoplasm] + Sodium [extracellular]. Sodium Proton Antiporter (H:Na Is 1:1), encoded by ERR2221389.contigs.RAST.CDS.493 or ERR2221389.contigs.RAST.CDS.521 or ERR2221389.contigs.RAST.CDS.6091 or ((ERR2221389.contigs.RAST.CDS.521 or ERR2221389.contigs.RAST.CDS.6091 or ERR2221389.contigs.RAST.CDS.493) and ERR2221389.contigs.RAST.CDS.4491).
- Ammonium [extracellular] <=> Ammonium [cytoplasm]. Transport of Ammonium ion (EC 3.2.1.18), no gene assigned.
- ATP [cytoplasm] + Water [cytoplasm] + Nitrate [extracellular] => ADP [cytoplasm] + proton [cytoplasm] + Nitrate [cytoplasm] + hydrogenphosphate [cytoplasm]. nitrate transport via ABC system, encoded by ERR2221389.contigs.RAST.CDS.3838.
- O2 [extracellular] => O2 [cytoplasm]. O2 transport in via diffusion, no gene assigned.
- proton [extracellular] + octadecanoate (n-C18:0) [extracellular] => proton [cytoplasm] + octadecanoate (n-C18:0) [cytoplasm]. Octadecanoate transport via proton symport, no gene assigned.
- ATP [cytoplasm] + Water [cytoplasm] + Lead [cytoplasm] => ADP [cytoplasm] + proton [cytoplasm] + Lead [extracellular] + hydrogenphosphate [cytoplasm]. Lead (Pb+2) ABC transporter, encoded by ERR2221389.contigs.RAST.CDS.2968 or ERR2221389.contigs.RAST.CDS.4079 or ERR2221389.contigs.RAST.CDS.3076 or ERR2221389.contigs.RAST.CDS.5777.
- proton [extracellular] + L-phenylalanine [extracellular] <=> proton [cytoplasm] + L-phenylalanine [cytoplasm]. L-phenylalanine reversible transport via proton symport, no gene assigned.
- ATP [cytoplasm] + Water [cytoplasm] + hydrogenphosphate [extracellular] => ADP [cytoplasm] + proton [cytoplasm] + 2 hydrogenphosphate [cytoplasm]. phosphate transport via ABC system (EC 3.6.3.27), encoded by ERR2221389.contigs.RAST.CDS.3010 and ERR2221389.contigs.RAST.CDS.3012 and ERR2221389.contigs.RAST.CDS.3011 and (ERR2221389.contigs.RAST.CDS.226 or ERR2221389.contigs.RAST.CDS.3013).
- 3 Sodium [extracellular] + hydrogenphosphate [extracellular] => 3 Sodium [cytoplasm] + hydrogenphosphate [cytoplasm]. PIt7ir, encoded by ERR2221389.contigs.RAST.CDS.4987 or ERR2221389.contigs.RAST.CDS.1243 or ERR2221389.contigs.RAST.CDS.2652.
- ATP [cytoplasm] + Water [cytoplasm] + (R)-Pantothenate [extracellular] => ADP [cytoplasm] + proton [cytoplasm] + hydrogenphosphate [cytoplasm] + (R)-Pantothenate [cytoplasm]. Pantothenate transport via ECF transporter, no gene assigned.
- ATP [cytoplasm] + Water [cytoplasm] + Putrescine [extracellular] => ADP [cytoplasm] + proton [cytoplasm] + hydrogenphosphate [cytoplasm] + Putrescine [cytoplasm]. Putrescine-ABC transport (EC 3.6.3.31), encoded by ERR2221389.contigs.RAST.CDS.4980 and unknown genes and ERR2221389.contigs.RAST.CDS.4981 and ERR2221389.contigs.RAST.CDS.4982 and unknown genes.
- proton [extracellular] + Riboflavin [extracellular] <=> proton [cytoplasm] + Riboflavin [cytoplasm]. riboflavin transport in via proton symport reversible, encoded by ERR2221389.contigs.RAST.CDS.1302.
- Phosphoenolpyruvate [cytoplasm] + Salicin [extracellular] => Pyruvate [cytoplasm] + Salicin 6-phosphate [cytoplasm]. salicin transport via PEP:Pyr PTS, encoded by unknown gene and ERR2221389.contigs.RAST.CDS.2798 and unknown genes.
- Phosphoenolpyruvate [cytoplasm] + D-glucitol [extracellular] => Pyruvate [cytoplasm] + D-Sorbitol 6-phosphate [cytoplasm]. D sorbitol transport via PEPPyr PTS, encoded by unknown genes and ERR2221389.contigs.RAST.CDS.2798.
- proton [extracellular] + L-serine [extracellular] <=> proton [cytoplasm] + L-serine [cytoplasm]. L-serine reversible transport via proton symport, no gene assigned.
- ATP [cytoplasm] + Water [cytoplasm] + Siroheme [extracellular] => ADP [cytoplasm] + proton [cytoplasm] + hydrogenphosphate [cytoplasm] + Siroheme [cytoplasm]. Siroheme transport via ABC system, no gene assigned.
- proton [extracellular] + sulfate [extracellular] <=> proton [cytoplasm] + sulfate [cytoplasm]. sulfate transport in via proton symport, no gene assigned.
- ATP [cytoplasm] + Water [cytoplasm] + Spermidine [extracellular] => ADP [cytoplasm] + proton [cytoplasm] + hydrogenphosphate [cytoplasm] + Spermidine [cytoplasm]. spermidine transport via ABC system (EC 3.6.3.31), encoded by ERR2221389.contigs.RAST.CDS.4982 and unknown genes and ERR2221389.contigs.RAST.CDS.4980 and unknown gene and ERR2221389.contigs.RAST.CDS.4981.
- proton [extracellular] + Succinate [extracellular] <=> proton [cytoplasm] + Succinate [cytoplasm]. succinate transport via proton symport, no gene assigned.
- Phosphoenolpyruvate [cytoplasm] + Sucrose [extracellular] => Pyruvate [cytoplasm] + Sucrose 6-phosphate [cytoplasm]. sucrose transport via PEP:Pyr PTS (EC 2.7.1.69), encoded by ERR2221389.contigs.RAST.CDS.5770 and ERR2221389.contigs.RAST.CDS.2798 and ERR2221389.contigs.RAST.CDS.5770 and unknown gene.
- ATP [cytoplasm] + Water [cytoplasm] + sulfoacetate [extracellular] => ADP [cytoplasm] + proton [cytoplasm] + hydrogenphosphate [cytoplasm] + sulfoacetate [cytoplasm]. sulfoacetate transport via ABC system, encoded by unknown genes and (ERR2221389.contigs.RAST.CDS.5716 or ERR2221389.contigs.RAST.CDS.5715).
- ATP [cytoplasm] + Water [cytoplasm] + Taurine [extracellular] => ADP [cytoplasm] + proton [cytoplasm] + hydrogenphosphate [cytoplasm] + Taurine [cytoplasm]. taurine transport via ABC system (EC 3.6.3.36), encoded by unknown genes and (ERR2221389.contigs.RAST.CDS.5716 or ERR2221389.contigs.RAST.CDS.5715)) or ERR2221389.contigs.RAST.CDS.3838.
- ATP [cytoplasm] + Water [cytoplasm] + Thiamin [extracellular] => ADP [cytoplasm] + proton [cytoplasm] + hydrogenphosphate [cytoplasm] + Thiamin [cytoplasm]. thiamine transport via ABC system, no gene assigned.
- Phosphoenolpyruvate [cytoplasm] + Trehalose [extracellular] => Pyruvate [cytoplasm] + alpha,alpha-Trehalose 6-phosphate [cytoplasm]. trehalose transport via PEP:Pyr PTS (EC 2.7.1.69), encoded by unknown genes and ERR2221389.contigs.RAST.CDS.2798.
- proton [extracellular] + tetradecanoate (n-C14:0) [extracellular] => proton [cytoplasm] + tetradecanoate (n-C14:0) [cytoplasm]. Tetradecanoate transport via proton symport, no gene assigned.
- proton [extracellular] + L-tyrosine [extracellular] <=> proton [cytoplasm] + L-tyrosine [cytoplasm]. L-tyrosine reversible transport via proton symport, no gene assigned.
- proton [extracellular] + uracil [extracellular] => proton [cytoplasm] + uracil [cytoplasm]. uracil transport in via proton symport, encoded by ERR2221389.contigs.RAST.CDS.5501.
- ATP [cytoplasm] + Water [cytoplasm] + L-valine [extracellular] => ADP [cytoplasm] + proton [cytoplasm] + hydrogenphosphate [cytoplasm] + L-valine [cytoplasm]. L-valine transport via ABC system, encoded by ERR2221389.contigs.RAST.CDS.5804 or ERR2221389.contigs.RAST.CDS.5614 or ERR2221389.contigs.RAST.CDS.5800 or ERR2221389.contigs.RAST.CDS.5802 or ERR2221389.contigs.RAST.CDS.5632 or ERR2221389.contigs.RAST.CDS.1956 or ERR2221389.contigs.RAST.CDS.5803 or ERR2221389.contigs.RAST.CDS.5613 or ERR2221389.contigs.RAST.CDS.5616 or ERR2221389.contigs.RAST.CDS.5801.
- proton [extracellular] + L-valine [extracellular] <=> proton [cytoplasm] + L-valine [cytoplasm]. L-valine reversible transport via proton symport, encoded by ERR2221389.contigs.RAST.CDS.5807.
- proton [extracellular] + Xanthine [extracellular] => proton [cytoplasm] + Xanthine [cytoplasm]. xanthine transport in via proton symport, encoded by ERR2221389.contigs.RAST.CDS.4167.
- aldehydo-D-xylose [extracellular] <=> aldehydo-D-xylose [cytoplasm]. D-Xylose Reversible Transport, encoded by ERR2221389.contigs.RAST.CDS.3242 or ERR2221389.contigs.RAST.CDS.5487 or ERR2221389.contigs.RAST.CDS.4782.
- ATP [cytoplasm] + Water [cytoplasm] + Zinc [extracellular] => ADP [cytoplasm] + proton [cytoplasm] + hydrogenphosphate [cytoplasm] + Zinc [cytoplasm]. zinc transport via ABC system (EC 3.6.3.5), encoded by ERR2221389.contigs.RAST.CDS.3061 and unknown gene and ERR2221389.contigs.RAST.CDS.3062.
- L-glutamate [extracellular] + Sodium [extracellular] => L-glutamate [cytoplasm] + Sodium [cytoplasm]. Major Facilitator (Mfs) Tcdb:2.A.18.6.3, encoded by ERR2221389.contigs.RAST.CDS.2002.
- L-arginine [extracellular] + Ornithine [cytoplasm] <=> L-arginine [cytoplasm] + Ornithine [extracellular]. Y+Lat2 Utilized Transport, encoded by ERR2221389.contigs.RAST.CDS.607 or ERR2221389.contigs.RAST.CDS.2434.
- Chloride [extracellular] <=> Chloride [cytoplasm]. Major Facilitator(MFS) TCDB:2.A.1.14.6, no gene assigned.
- ATP [cytoplasm] + Cu2+ [extracellular] + Water [cytoplasm] => ADP [cytoplasm] + Cu2+ [cytoplasm] + proton [cytoplasm] + hydrogenphosphate [cytoplasm]. Copper transport via ABC system (EC 3.6.3.4), encoded by ERR2221389.contigs.RAST.CDS.2968 or ERR2221389.contigs.RAST.CDS.4079 or ERR2221389.contigs.RAST.CDS.3076 or ERR2221389.contigs.RAST.CDS.5777.
- ATP [cytoplasm] + Cu2+ [cytoplasm] + Water [cytoplasm] => ADP [cytoplasm] + Cu2+ [extracellular] + proton [cytoplasm] + hydrogenphosphate [cytoplasm]. Copper export via ATPase (EC 3.6.3, 3.6.3.4), encoded by ERR2221389.contigs.RAST.CDS.2968 or ERR2221389.contigs.RAST.CDS.4079 or ERR2221389.contigs.RAST.CDS.5777 or ERR2221389.contigs.RAST.CDS.3076.
- ATP [cytoplasm] + Water [cytoplasm] + potassium [extracellular] => ADP [cytoplasm] + proton [extracellular] + potassium [cytoplasm] + hydrogenphosphate [cytoplasm]. H+/K+ Gastric/Non-Gastric P-ATPase And ABC ATPase (EC 3.6.3.10, 3.6.3.12), encoded by ERR2221389.contigs.RAST.CDS.2474 or ERR2221389.contigs.RAST.CDS.2473 or ERR2221389.contigs.RAST.CDS.2475.
- potassium [extracellular] <=> potassium [cytoplasm]. potassium transport via uniport reversible (facilitated diffusion), no gene assigned.
- proton [extracellular] + potassium [cytoplasm] => proton [cytoplasm] + potassium [extracellular]. potassium proton antiporter irreversible, encoded by ERR2221389.contigs.RAST.CDS.852 or ERR2221389.contigs.RAST.CDS.744 or ERR2221389.contigs.RAST.CDS.3032 or ERR2221389.contigs.RAST.CDS.853 or ERR2221389.contigs.RAST.CDS.745 or ERR2221389.contigs.RAST.CDS.3033 or ERR2221389.contigs.RAST.CDS.746.
- ATP [cytoplasm] + Water [cytoplasm] + magnesium [extracellular] => ADP [cytoplasm] + proton [cytoplasm] + magnesium [cytoplasm] + hydrogenphosphate [cytoplasm]. magnesium transport via ABC system (EC 3.6.3.2), no gene assigned.
- magnesium [cytoplasm] <=> magnesium [extracellular]. magnesium transport in/out via permease (no H+), encoded by ERR2221389.contigs.RAST.CDS.2706.
- ATP [cytoplasm] + Water [cytoplasm] + D-ribose [cytoplasm] => ADP [cytoplasm] + proton [cytoplasm] + hydrogenphosphate [cytoplasm] + D-ribose [extracellular]. D-ribose transport out via ABC system, encoded by (ERR2221389.contigs.RAST.CDS.5015 or ERR2221389.contigs.RAST.CDS.1312 or ERR2221389.contigs.RAST.CDS.3542 or ERR2221389.contigs.RAST.CDS.5505 or ERR2221389.contigs.RAST.CDS.5341 or ERR2221389.contigs.RAST.CDS.5042 or ERR2221389.contigs.RAST.CDS.3112 or ERR2221389.contigs.RAST.CDS.919 or ERR2221389.contigs.RAST.CDS.381 or ERR2221389.contigs.RAST.CDS.924 or ERR2221389.contigs.RAST.CDS.3694 or ERR2221389.contigs.RAST.CDS.6084 or ERR2221389.contigs.RAST.CDS.4408) and unknown gene and (ERR2221389.contigs.RAST.CDS.3695 or ERR2221389.contigs.RAST.CDS.925 or ERR2221389.contigs.RAST.CDS.3543 or ERR2221389.contigs.RAST.CDS.3113 or ERR2221389.contigs.RAST.CDS.5043 or ERR2221389.contigs.RAST.CDS.5343 or ERR2221389.contigs.RAST.CDS.5342) and unknown gene.
- ATP [cytoplasm] + Water [cytoplasm] + D-ribose [extracellular] => ADP [cytoplasm] + proton [cytoplasm] + hydrogenphosphate [cytoplasm] + D-ribose [cytoplasm]. D-ribose transport via ABC system (EC 3.6.3.17), encoded by (ERR2221389.contigs.RAST.CDS.6084 or ERR2221389.contigs.RAST.CDS.4408 or ERR2221389.contigs.RAST.CDS.3694 or ERR2221389.contigs.RAST.CDS.924 or ERR2221389.contigs.RAST.CDS.5341 or ERR2221389.contigs.RAST.CDS.5042 or ERR2221389.contigs.RAST.CDS.5015 or ERR2221389.contigs.RAST.CDS.1312 or ERR2221389.contigs.RAST.CDS.3542 or ERR2221389.contigs.RAST.CDS.5505 or ERR2221389.contigs.RAST.CDS.3112 or ERR2221389.contigs.RAST.CDS.381 or ERR2221389.contigs.RAST.CDS.919) and (ERR2221389.contigs.RAST.CDS.5343 or ERR2221389.contigs.RAST.CDS.5043 or ERR2221389.contigs.RAST.CDS.3113 or ERR2221389.contigs.RAST.CDS.5342 or ERR2221389.contigs.RAST.CDS.3695 or ERR2221389.contigs.RAST.CDS.3543 or ERR2221389.contigs.RAST.CDS.925) and unknown genes.

Subsystem: Transport, extracellular